Organism: Neoroseomonas alkaliterrae. Proteins placed by automatic annotation (unreviewed entries).

Sub-pathway: 3-deoxy-D-manno-octulosonate from D-ribulose 5-phosphate
Step 2 of 3: 3-deoxy-8-phosphooctulonate synthase (EC 2.5.1.55). Genes: kdsA (FHS88_002407, A0A840Y8T6)
  D-arabinose 5-phosphate + phosphoenolpyruvate + H2O = 3-deoxy-alpha-D-manno-2-octulosonate-8-phosphate + phosphate [RHEA:14053]

Pathway: 3-deoxy-D-manno-octulosonate biosynthesis (carbohydrate biosynthesis) in Neoroseomonas alkaliterrae.
